Halomonas alimentaria KFRI-KJS25024

Carbohydrate-active enzymes of this genome, by CAZy family (locus or protein name [GenBank protein]).
Taxonomy ID: 147248
Lineage: cellular organisms; Bacteria; Pseudomonadati; Pseudomonadota; Gammaproteobacteria; Oceanospirillales; Halomonadaceae; Halomonas
Glycoside Hydrolases (GH) in 12 proteins; GlycosylTransferases (GT) in 36 proteins; Polysaccharide Lyases (PL) in 1 proteins; Carbohydrate Esterases (CE) in 3 proteins; Carbohydrate-Binding Modules (CBM) in 4 proteins

GH3
  ACUL42_06510 (NagZ) [YAG24240.1]
GH13
  ACUL42_11730 [YAG22372.1]
  ACUL42_11780 [YAG22382.1]
GH23
  ACUL42_04150 [YAG23797.1]
  ACUL42_13055 (MltF) [YAG22625.1]
GH23+CBM50
  ACUL42_07355 [YAG24397.1]
GH36
  ACUL42_01575 [YAG23327.1]
GH103
  ACUL42_03035 [YAG23585.1]
  ACUL42_09500 (MltB) [YAG21961.1]
GH186
  ACUL42_10775 [YAG22191.1]
GHnc
  ACUL42_09335 [YAG21930.1]
GT2
  ACUL42_10780 (MdoH) [YAG22192.1]
  ACUL42_09700 (PgaC) [YAG21996.1]
  ACUL42_09325 [YAG21928.1]
  ACUL42_09340 [YAG21931.1]
  ACUL42_15055 [YAG22998.1]
GT2+GT2
  ACUL42_07220 [YAG24370.1]
GT2+GT4
  ACUL42_07205 (fragment) [YAG24367.1]
GT4
  ACUL42_15060 [YAG22999.1]
  ACUL42_07120 [YAG24351.1]
  ACUL42_09315 [YAG21926.1]
  ACUL42_09320 [YAG21927.1]
  ACUL42_11375 [YAG22303.1]
  ACUL42_15050 [YAG22997.1]
  ACUL42_12240 [YAG22471.1]
  ACUL42_11400 [YAG22308.1]
GT4+GT4
  ACUL42_11395 [YAG22307.1]
GT4+GT4+GT4
  ACUL42_06980 [YAG24327.1]
GT9
  ACUL42_15080 (WaaF) [YAG23003.1]
  ACUL42_15035 [YAG22994.1]
GT19
  ACUL42_02115 (LpxB) [YAG23424.1]
GT28
  ACUL42_05510 (MurG) [YAG24053.1]
GT30
  ACUL42_15025 (WaaA) [YAG22992.1]
GT32
  ACUL42_07140 (fragment) [YAG24539.1]
GT51
  ACUL42_02285 [YAG23455.1]
  ACUL42_03205 (MtgA) [YAG23619.1]
GT107+GT107
  ACUL42_07295 [YAG24385.1]
GT119
  ACUL42_09505 (RodA) [YAG21962.1]
  ACUL42_05505 (FtsW) [YAG24052.1]
GT121
  ACUL42_09280 (fragment) [YAG21919.1]
  ACUL42_06560 [YAG24250.1]
GT122
  ACUL42_09345 [YAG21932.1]
GTnc
  ACUL42_07230 [YAG24372.1]
GTnc+GT2
  ACUL42_07215 [YAG24369.1]
GTnc+GTnc
  ACUL42_07035 (fragment) [YAG24336.1]
PLnc
  ACUL42_07005 [YAG24332.1]
CE4
  ACUL42_12110 (PuuE) [YAG22445.1]
CE4+GH153
  ACUL42_09705 (PgaB) [YAG21997.1]
CE11
  ACUL42_05540 (LpxC) [YAG24058.1]
CBM50
  ACUL42_04055 [YAG23778.1]
  ACUL42_11555 [YAG22339.1]
CBM50+CBM50
  ACUL42_08015 [YAG24541.1]